DTTP biosynthesis in Candidatus Thiodiazotropha endolucinida

Class: Pyrimidine metabolism. Proteins placed by automatic annotation (unreviewed entries).

Member: thymidylate synthase (EC 2.1.1.45). Genes: thyA (CODIS_17640, A0A7Z0VLX6)
  dUMP + (6R)-5,10-methylene-5,6,7,8-tetrahydrofolate = 7,8-dihydrofolate + dTMP [RHEA:12104]
